L-methionine biosynthesis via salvage pathway in Pseudomonas vancouverensis

Class: Amino-acid biosynthesis. Proteins placed by automatic annotation (unreviewed entries).

Sub-pathway: L-methionine from S-methyl-5-thio-alpha-D-ribose 1-phosphate
Step 1 of 6: S-methyl-5-thioribose-1-phosphate isomerase (EC 5.3.1.23). Genes: mtnA (EIY72_13385, A0A1H2MGB3)
  5-(methylsulfanyl)-alpha-D-ribose 1-phosphate = 5-(methylsulfanyl)-D-ribulose 1-phosphate [RHEA:19989]
  5-deoxy-alpha-D-ribose 1-phosphate = 5-deoxy-D-ribulose 1-phosphate [RHEA:61296]
Step 2 of 6: methylthioribulose 1-phosphate dehydratase (EC 4.2.1.109). Genes: mtnB (EIY72_20220, A0A1H2MLN8)
  5-(methylsulfanyl)-D-ribulose 1-phosphate = 5-methylsulfanyl-2,3-dioxopentyl phosphate + H2O [RHEA:15549]
Step 3 of 6: acireductone synthase (EC 3.1.3.77). Genes: mtnC (EIY72_20210, A0A1H2MNU6)
  5-methylsulfanyl-2,3-dioxopentyl phosphate + H2O = 1,2-dihydroxy-5-(methylsulfanyl)pent-1-en-3-one + phosphate [RHEA:21700]
Step 5 of 6: acireductone dioxygenase (Fe(2+)-requiring) (EC 1.13.11.54); acireductone dioxygenase (Ni(2+)-requiring) (EC 1.13.11.53). Genes: mtnD (EIY72_20215, A0A1H2MME2)
  1,2-dihydroxy-5-(methylsulfanyl)pent-1-en-3-one + O2 = 4-methylsulfanyl-2-oxobutanoate + formate + 2 H(+) [RHEA:24504]
  1,2-dihydroxy-5-(methylsulfanyl)pent-1-en-3-one + O2 = 3-(methylsulfanyl)propanoate + CO + formate + 2 H(+) [RHEA:14161]
